MapMan bin: Phytohormone action > brassinosteroid > conjugation and degradation > brassinosteroid hydroxylase (CYP72B)
Species: Secale cereale
Database: MapMan bin assignment (PLAZA 5.0)
Identifier: 11.3.3.2
Parent bin: Phytohormone action > brassinosteroid > conjugation and degradation

Genes assigned to this bin (4):
- GWHGASIY011723
- GWHGASIY039934
- GWHGASIY006967
- GWHGASIY014042
